# Photosynthesis > carbon dioxide-bicarbonate interconversion > alpha-type carbonic anhydrase

Organism: Avicennia marina
Source: MapMan bin assignment (PLAZA 5.0)

Genes assigned to this bin (8):
MSTRG.26134, MSTRG.19265, MSTRG.19836, MSTRG.26680, MSTRG.26679, MSTRG.10369, MSTRG.10808, MSTRG.17785

Identifier: 1.5.1
Parent bin: Photosynthesis > carbon dioxide-bicarbonate interconversion
